One subsystem of Path2Models BMID000000141976, a genome-scale metabolic model of Streptomyces flavogriseus (strain ATCC 33331 / DSM 40990 / IAF-45CD): 1 reaction and 1 gene.
The model assigns no subsystems; reactions are grouped by the KEGG pathway of their KEGG reaction, so a group may be only a fragment of its pathway. Arrows are two-way because the pipeline did not curate directions.

- (KDO)2-(lauroyl)-lipid IVA + holo-[acyl-carrier protein] <=> a dodecanoyl-[acp] + (KDO)2-lipid IVA in the intracellular. R05146 (EC 2.3.1.-), encoded by Sfla_5338.

Subsystem: Lipopolysaccharide biosynthesis